MapMan bin: Lipid metabolism > phytosterol biosynthesis > phytosterol C4-demethylation complex > sterone ketoreductase component SKR
Species: Brassica oleracea
Database: MapMan bin assignment (PLAZA 5.0)
Identifier: 5.5.2.4
Parent bin: Lipid metabolism > phytosterol biosynthesis > phytosterol C4-demethylation complex

Genes assigned to this bin (5):
- BolC1t05782H
- BolC1t05787H
- BolC4t25842H
- BolC5t34313H
- BolC9t58719H
